EMBL GEMs Sphingopyxis granuli TFA: Nucleotide Salvage Pathway
Organism: Sphingopyxis granuli TFA
63 reactions and 44 genes.
The model file names no subsystems; reactions are grouped by the subsystem or pathway that their identifiers have in BiGG, VMH, KEGG or MetaCyc, so a group may be only a fragment of its pathway.

- AMP + ATP <-> 2 ADP in the cytosol. Adenylate kinase (EC 2.7.4.3), encoded by WP_067108722.1.
- AMP + GTP <-> ADP + GDP in the cytosol. Adentylate kinase (GTP) (EC 2.7.4.4), encoded by WP_067108722.1.
- ATP -> CAMP + Diphosphate in the cytosol. Adenylate cyclase (EC 4.6.1.1), encoded by WP_082737430.1.
- CAMP + H2O -> AMP + H+ in the cytosol. 3',5'-cyclic-nucleotide phosphodiesterase (EC 3.1.4.53), encoded by WP_067181682.1 or WP_067185299.1 or WP_067186995.1.
- Adenosine + ATP -> ADP + AMP + H+ in the cytosol. Adenosine kinase (EC 2.7.1.74), encoded by WP_067108722.1.
- AMP + H2O -> Adenine + Alpha-D-Ribose 5-phosphate in the cytosol. AMP nucleosidase (EC 3.2.2.4), encoded by WP_067185768.1.
- Adenine + H+ + H2O -> Hypoxanthine + Ammonium in the cytosol. Adenine deaminase (EC 3.5.4.2), encoded by WP_067181342.1 or WP_067184317.1 or WP_082737028.1 or WP_082737473.1.
- H2O + Hypoxanthine + NAD+ -> H+ + NADH + Xanthine in the cytosol. Hypoxanthine dehydrogenase (EC 1.17.1.4), encoded by WP_067185059.1.
- H2O + NAD+ + Xanthine -> H+ + NADH + Urate in the cytosol. Xanthine dehydrogenase (EC 1.17.1.4), encoded by WP_067185059.1.
- Adenine + 5-Phospho-alpha-D-ribose 1-diphosphate -> AMP + Diphosphate in the cytosol. Adenine phosphoribosyltransferase (EC 2.4.2.8), encoded by WP_067183483.1.
- ATP + H+ + H2O -> ITP + Ammonium in the cytosol. ATP amine hydrolysis (spontaneous) (EC 3.5.4.18), spontaneous (no gene).
- AMP + ITP <-> ADP + IDP in the cytosol. Adentylate kinase (ITP), encoded by WP_067108722.1.
- H2O + ITP -> H+ + IMP + Diphosphate in the cytosol. Nucleoside triphosphate pyrophosphorylase (itp) (EC 3.6.1.8), encoded by WP_067182558.1.
- Cytosine + H+ + H2O -> Ammonium + Uracil in the cytosol. Cytosine deaminase (EC 3.5.4.1), encoded by WP_067180563.1 or WP_067184464.1.
- Deoxyuridine + Phosphate <-> 2-Deoxy-D-ribose 1-phosphate + Uracil in the cytosol. Deoxyuridine phosphorylase (EC 2.4.2.4), encoded by WP_081856552.1.
- Deoxyguanosine + Phosphate <-> 2-Deoxy-D-ribose 1-phosphate + Guanine in the cytosol. Purine-nucleoside phosphorylase (Deoxyguanosine) (EC 2.4.2.4), no gene assigned.
- Phosphate + Thymidine <-> 2-Deoxy-D-ribose 1-phosphate + Thymine in the cytosol. Thymidine phosphorylase (EC 2.4.2.4), encoded by WP_081856552.1.
- Guanine + H+ + H2O -> Ammonium + Xanthine in the cytosol. Guanine deaminase (EC 3.5.4.3), encoded by WP_067187088.1.
- ATP + CMP <-> ADP + CDP in the cytosol. Cytidylate kinase (CMP) (EC 2.7.4.25), encoded by WP_067184272.1.
- ATP + CDP <-> ADP + CTP in the cytosol. Nucleoside-diphosphate kinase (ATP:CDP) (EC 2.7.4.6), encoded by WP_067107570.1 or WP_067108722.1.
- CTP + H2O -> CMP + H+ + Diphosphate in the cytosol. Nucleoside triphosphate pyrophosphorylase (ctp) (EC 3.6.1.8), encoded by WP_067183624.1 or WP_067187172.1.
- CDP + Reduced thioredoxin -> DCDP + H2O + Oxidized thioredoxin in the cytosol. Ribonucleoside-diphosphate reductase (CDP) (EC 1.17.4.1), encoded by WP_067112728.1 or WP_067186273.1.
- ATP + DCMP <-> ADP + DCDP in the cytosol. Cytidylate kinase (dCMP) (EC 2.7.4.25), encoded by WP_067184272.1.
- ATP + DCDP <-> ADP + DCTP in the cytosol. Nucleoside-diphosphate kinase (ATP:dCDP) (EC 2.7.4.6), encoded by WP_067107570.1 or WP_067108722.1.
- DCTP + H+ + H2O -> DUTP + Ammonium in the cytosol. DCTP deaminase (EC 3.5.4.13), encoded by WP_053555724.1 or WP_067109979.1.
- DUTP + H2O -> DUMP + H+ + Diphosphate in the cytosol. DUTP diphosphatase (EC 3.6.1.23), encoded by WP_067180611.1.
- DUMP + 5,10-Methylenetetrahydrofolate -> 7,8-Dihydrofolate + DTMP in the cytosol. Thymidylate synthase (EC 2.1.1.45), encoded by WP_067187029.1.
- ATP + DTMP <-> ADP + DTDP in the cytosol. DTMP kinase (EC 2.7.4.9), encoded by WP_067187037.1.
- ATP + DTDP <-> ADP + DTTP in the cytosol. Nucleoside-diphosphate kinase (ATP:dTDP) (EC 2.7.4.6), encoded by WP_067107570.1 or WP_067108722.1.
- DTTP + H2O -> DTMP + H+ + Diphosphate in the cytosol. Nucleoside triphosphate pyrophosphorylase (dttp) (EC 3.6.1.19), encoded by WP_067183624.1.
- ATP + DUMP <-> ADP + DUDP in the cytosol. Uridylate kinase (dUMP) (EC 2.7.4.9), encoded by WP_067184272.1 or WP_067187037.1.
- ATP + DUDP <-> ADP + DUTP in the cytosol. Nucleoside-diphosphate kinase (ATP:dUDP) (EC 2.7.4.6), encoded by WP_067107570.1 or WP_067108722.1.
- DCTP + H2O -> DCMP + H+ + Diphosphate in the cytosol. Nucleoside triphosphate pyrophosphorylase (dctp) (EC 3.6.1.65), encoded by WP_067183624.1 or WP_067187172.1.
- Deoxycytidine + H+ + H2O -> Deoxyuridine + Ammonium in the cytosol. Deoxycytidine deaminase (EC 3.5.4.5), encoded by WP_067109982.1.
- ATP + Deoxyuridine -> ADP + DUMP + H+ in the cytosol. Deoxyuridine kinase (ATP:Deoxyuridine) (EC 2.7.1.21), encoded by WP_067185652.1.
- 2 GTP -> 2 Diphosphate + Cyclic diguanosine monophosphate in the cytosol. Diguanylate cyclase, encoded by WP_067181143.1 or WP_067183619.1 or WP_067184080.1 or WP_067184547.1 or WP_067185030.1 or WP_067185066.1 or WP_067186174.1 or WP_082737115.1.
- GTP + H+ + H2O -> Ammonium + XTP in the cytosol. GTP amine hydrolysis (spontaneous), spontaneous (no gene).
- H2O + XTP -> H+ + Diphosphate + Xanthosine 5'-phosphate in the cytosol. Nucleoside triphosphate pyrophosphorylase (xtp) (EC 3.6.1.66), encoded by WP_067182558.1.
- H2O + 5-Phosphoguanylyl(3->5)guanosine -> 2 GMP + H+ in the cytosol. Linear diguanylate phosphodiesterase, no gene assigned.
- ATP + GMP <-> ADP + GDP in the cytosol. Guanylate kinase (GMP:ATP) (EC 2.7.4.8), encoded by WP_067186083.1.
- ATP + GDP <-> ADP + GTP in the cytosol. Nucleoside-diphosphate kinase (ATP:GDP) (EC 2.7.4.6), encoded by WP_067107570.1 or WP_067108722.1.
- ATP + UDP <-> ADP + UTP in the cytosol. Nucleoside-diphosphate kinase (ATP:UDP) (EC 2.7.4.6), encoded by WP_067107570.1 or WP_067108722.1.
- H2O + UTP -> H+ + Diphosphate + UMP in the cytosol. Nucleoside triphosphate pyrophosphorylase (utp) (EC 3.6.1.8), encoded by WP_067183624.1.
- H2O + UMP -> Phosphate + Uridine in the cytosol. 5'-nucleotidase (UMP) (EC 3.1.3.5), encoded by WP_067180111.1.
- ATP + Uridine -> ADP + H+ + UMP in the cytosol. Uridine kinase  ATPUridine (EC 2.7.1.48), no gene assigned.
- ATP + UMP <-> ADP + UDP in the cytosol. UMP kinase (EC 2.7.4.4), encoded by WP_067111641.1 or WP_067184272.1.
- ATP + H+ + Nicotinate D-ribonucleotide <-> Deamino-NAD+ + Diphosphate in the cytosol. Nicotinate-nucleotide adenylyltransferase (EC 2.7.7.18), encoded by WP_067180761.1.
- CMP + H2O -> Cytidine + Phosphate in the cytosol. 5'-nucleotidase (CMP) (EC 3.1.3.91), encoded by WP_067180111.1.
- Cytidine + H+ + H2O -> Ammonium + Uridine in the cytosol. Cytidine deaminase (EC 3.5.4.5), encoded by WP_067109982.1.
- Cytidine + GTP -> CMP + GDP + H+ in the cytosol. Cytidine kinase (GTP) (EC 2.7.1.48), no gene assigned.
- GTP + H2O -> GMP + H+ + Diphosphate in the cytosol. Nucleoside triphosphate pyrophosphorylase (gtp) (EC 3.6.1.8), encoded by WP_067183624.1.
- ATP + H2O -> AMP + H+ + Diphosphate in the cytosol. Nucleoside triphosphate pyrophosphorylase (atp) (EC 3.6.1.8), encoded by WP_067183624.1.
- ADP + Reduced thioredoxin -> DADP + H2O + Oxidized thioredoxin in the cytosol. Ribonucleoside-diphosphate reductase (ADP) (EC 1.17.4.1), encoded by WP_067112728.1 or WP_067186273.1.
- ATP + DAMP <-> ADP + DADP in the cytosol. Deoxyadenylate kinase (EC 2.7.4.3), encoded by WP_067108722.1 or WP_067185580.1.
- ATP + DADP <-> ADP + DATP in the cytosol. Nucleoside-diphosphate kinase (ATP:dADP) (EC 2.7.4.6), encoded by WP_067107570.1 or WP_067108722.1.
- DATP + H2O -> DAMP + H+ + Diphosphate in the cytosol. Nucleoside triphosphate pyrophosphorylase (datp) (EC 3.6.1.19), encoded by WP_067183624.1.
- GDP + Reduced thioredoxin -> DGDP + H2O + Oxidized thioredoxin in the cytosol. Ribonucleoside-diphosphate reductase (GDP) (EC 1.17.4.1), encoded by WP_067112728.1 or WP_067186273.1.
- ATP + DGMP <-> ADP + DGDP in the cytosol. Deoxyguanylate kinase (dGMP:ATP) (EC 2.7.4.8), encoded by WP_067186083.1.
- ATP + DGDP <-> ADP + DGTP in the cytosol. Nucleoside-diphosphate kinase (ATP:dGDP) (EC 2.7.4.6), encoded by WP_067107570.1 or WP_067108722.1.
- DGTP + H2O -> DGMP + H+ + Diphosphate in the cytosol. Nucleoside triphosphate pyrophosphorylase (dgtp) (EC 3.6.1.19), encoded by WP_067183624.1.
- DGTP + H2O -> Deoxyguanosine + Inorganic triphosphate in the cytosol. Nucleoside triphosphate tripolyhydrolase (EC 3.1.5.1), encoded by WP_067182190.1.
- Reduced thioredoxin + UDP -> DUDP + H2O + Oxidized thioredoxin in the cytosol. Ribonucleoside-diphosphate reductase (UDP) (EC 1.17.4.1), encoded by WP_067112728.1 or WP_067186273.1.
- ATP + Thymidine -> ADP + DTMP + H+ in the cytosol. Thymidine kinase (ATP:thymidine) (EC 2.7.1.21), encoded by WP_067185652.1.